Organism: Homo sapiens
Evidence: text mining, prediction, high-throughput screens or automatic expansion of pathway diagrams; not curated as such by hand

Text-mined or predicted regulation:
1. GSK3B (Glycogen synthase kinase-3 beta) acts on [this gene product] [NetworKIN; PMID 17570479]
2. Transcription factors without a cited paper, each regulates transcription of [this gene product]: EGR1, FOXA1, HNF4A, TFAP2C, VDR [PAZAR, DoRothEA confidence D]; GABPA, MYC, SPI1 [ENCODE-proximal]
3. Phosphorylation at Ser357 by GSK3B [KEA; PMID 17570479]

Target: EPN1
Identifier: Q9Y6I3
Protein name: Epsin-1